One subsystem of AGORA2 Streptococcus infantarius subsp infantarius CJ18, a genome-scale metabolic model of Streptococcus infantarius subsp infantarius CJ18, version 2.01: 3 reactions and 5 genes.

- hydrogenphosphate + Sucrose <=> D-Fructose + D-Glucose 1-phosphate in the cytosol. Glucosyltransferase IV, reversible (EC 2.4.1.-), encoded by gtfA [WP_006531643.1] or SINF_RS01125.
- CTP + 3-Deoxy-D-manno-2-octulosonate => CMP-3-deoxy-D-manno-octulosonate + Diphosphate in the cytosol. 3-deoxy-manno-octulosonate cytidylyltransferase (EC 2.7.7.38), encoded by SINF_RS01170 or WP_014334265.1.
- dTDP-4-dehydro-6-deoxy-L-mannose(2-) + proton + Nicotinamide adenine dinucleotide phosphate - reduced <=> dTDP-L-rhamnose + Nicotinamide adenine dinucleotide phosphate in the cytosol. dTDP-4-dehydrorhamnose reductase, reversible (EC 1.1.1.133), encoded by SINF_RS03990 or SINF_RS03990.

Subsystem: Lipopolysaccharide biosynthesis